MapMan bin: Amino acid metabolism > biosynthesis > aspartate family > aspartate-derived amino acids > methionine > S-methylmethionine cycle
Species: Calamus simplicifolius
Database: MapMan bin assignment (PLAZA 5.0)
Identifier: 4.1.2.2.6.3
Parent bin: Amino acid metabolism > biosynthesis > aspartate family > aspartate-derived amino acids > methionine
Child terms with annotated genes: Amino acid metabolism > biosynthesis > aspartate family > aspartate-derived amino acids > methionine > S-methylmethionine cycle > homocysteine S-methyltransferase (4); Amino acid metabolism > biosynthesis > aspartate family > aspartate-derived amino acids > methionine > S-methylmethionine cycle > methionine S-methyltransferase (1)

Amino acid metabolism > biosynthesis > aspartate family > aspartate-derived amino acids > methionine > S-methylmethionine cycle > homocysteine S-methyltransferase (4):
CALSI_Maker00013597, CALSI_Maker00040851, CALSI_Maker00047392, CALSI_Maker00042704

Amino acid metabolism > biosynthesis > aspartate family > aspartate-derived amino acids > methionine > S-methylmethionine cycle > methionine S-methyltransferase (1):
CALSI_Maker00047008
